Valine degradation

Organism: Medicago truncatula
Source: Plant Reactome R-MTR-1119479; GO: L-valine catabolic process (GO:0006574)

Inferred computationally, by protein orthology, from the curated rice pathway; names of forms and residue numbers follow that pathway's proteins.

Parent pathway: Amino acid catabolism

Steps in order:

Step 1. Conversion of L-Val to KIV
Reaction: 2OG + L-Val → KIV + L-Glu
Takes place in: mitochondrial matrix
Catalysed by: Homologues of Branched-chain amino acid aminotransferase, branched-chain-amino-acid:2-oxoglutarate transaminase activity (EC 2.6.1.42)
Where:
  2OG = 2-oxoglutarate(2-)
  L-Val = L-valine zwitterion
  KIV = 3-methyl-2-oxobutanoate
  L-Glu = L-glutamate(1-)
  Homologues of Branched-chain amino acid aminotransferase = any of LOC11408371, LOC11410393, LOC25490006
Next: step 2

Step 2. Conversion of KIV to ISB-CoA
Reaction: CoA-SH + KIV + NAD+ → CO2 + ISB-CoA + NADH
Takes place in: mitochondrial matrix
Catalysed by: 2-oxoisovalerate dehydrogenase, obsolete branched-chain alpha-keto acid dehydrogenase activity (EC 1.2.1.25)
Where:
  CoA-SH = coenzyme A(4-)
  ISB-CoA = isobutyryl-CoA(4-)
  2-oxoisovalerate dehydrogenase = complex of Homologues of 2-oxoisovalerate dehydrogenase alpha subunit, LOC11428104
  Homologues of 2-oxoisovalerate dehydrogenase alpha subunit = any of LOC11424992, LOC25489740
Next: step 3

Step 3. Conversion of ISB-CoA to MACR-CoA
Reaction: FAD + ISB-CoA → FADH2 + MACR-CoA
Takes place in: mitochondrial matrix
Catalysed by: LOC11412098, 3-methylbutanoyl-CoA dehydrogenase activity (EC 1.3.8.4)
Where:
  MACR-CoA = methacrylyl-CoA(4-)
Next: step 4

Step 4. Conversion of MACR-CoA to 3-hydroxy-isobutyryl-CoA
Reaction: H2O + MACR-CoA → 3-hydroxy-isobutyryl-CoA
Takes place in: mitochondrial matrix
Catalysed by: LOC11406894, enoyl-CoA hydratase activity (EC 4.2.1.17)
Where:
  3-hydroxy-isobutyryl-CoA = 3-hydroxy-2-methylpropanoyl-CoA
Next: step 5

Step 5. Conversion of 3-hydroxy-isobutyryl-CoA to 3-hydroxy-isobutyrate
Reaction: H2O + 3-hydroxy-isobutyryl-CoA → 3-hydroxy-isobutyrate + CoA-SH
Takes place in: mitochondrial matrix
Catalysed by: LOC11427294, 3-hydroxyisobutyryl-CoA hydrolase activity (EC 3.1.2.4)
Where:
  3-hydroxy-isobutyrate = 3-hydroxyisobutyric acid
Next: step 6

Step 6. Conversion of 3-hydroxy-isobutyrate to methylmalonate-semialdehyde
Reaction: 3-hydroxy-isobutyrate + NAD+ → NADH + methylmalonate-semialdehyde
Takes place in: mitochondrial matrix
Catalysed by: LOC11408758 [mitochondrial inner membrane], 3-hydroxyisobutyrate dehydrogenase activity (EC 1.1.1.31)
Where:
  methylmalonate-semialdehyde = (S)-methylmalonate semialdehyde
Next: step 7

Step 7. Conversion of methylmalonate-semialdehyde to Propionyl-CoA
Reaction: methylmalonate-semialdehyde + CoA-SH + NAD+ → PROP-CoA + CO2 + NADH
Takes place in: mitochondrial matrix
Catalysed by: Homologues of Methylmalonate-semialdehyde dehydrogenase, methylmalonate-semialdehyde dehydrogenase (acylating, NAD+) activity (EC 1.2.1.27)
Where:
  PROP-CoA = propionyl-CoA(4-)
  Homologues of Methylmalonate-semialdehyde dehydrogenase = any of LOC11410416, LOC11430354

Participating genes (12): LOC11406894, LOC11408371, LOC11408758, LOC11410393, LOC11410416, LOC11412098, LOC11424992, LOC11427294, LOC11428104, LOC11430354, LOC25489740, LOC25490006